Prephenate biosynthesis in Hydrogenoanaerobacterium saccharovorans

Class: Metabolic intermediate biosynthesis. Proteins placed by automatic annotation (unreviewed entries).

Sub-pathway: prephenate from chorismate
Step 1 of 1: chorismate mutase (EC 5.4.99.5); prephenate dehydratase (EC 4.2.1.51). Genes: SAMN05216180_0742 (A0A1H7ZL81)
  chorismate = prephenate [RHEA:13897]
  prephenate + H(+) = 3-phenylpyruvate + CO2 + H2O [RHEA:21648]
